Organism: Borrelia duttonii Ly. Proteins placed by automatic annotation (unreviewed entries).

Member: glucose-6-phosphate isomerase (EC 5.3.1.9). Genes: pgi (BDU_733, B5RMS3)
  alpha-D-glucose 6-phosphate = beta-D-fructose 6-phosphate [RHEA:11816]

Pathway: gluconeogenesis (carbohydrate biosynthesis) in Borrelia duttonii Ly.
